L-tryptophan biosynthesis in Thiosulfativibrio zosterae

Class: Amino-acid biosynthesis. Proteins placed by automatic annotation (unreviewed entries).

Sub-pathway: L-tryptophan from chorismate
Step 1 of 5: anthranilate synthase (EC 4.1.3.27). Genes: trpE_1 (THMIRHAT_04290, A0A6F8PKP9)
  chorismate + L-glutamine = anthranilate + pyruvate + L-glutamate + H(+) [RHEA:21732]
Step 2 of 5: anthranilate phosphoribosyltransferase (EC 2.4.2.18). Genes: trpD (THMIRHAT_04310, A0A6F8PKR3)
  N-(5-phospho-beta-D-ribosyl)anthranilate + diphosphate = 5-phospho-alpha-D-ribose 1-diphosphate + anthranilate [RHEA:11768]
Step 3 of 5: phosphoribosylanthranilate isomerase (EC 5.3.1.24). Genes: trpF (THMIRHAT_17030, A0A6F8PPI7)
  N-(5-phospho-beta-D-ribosyl)anthranilate = 1-(2-carboxyphenylamino)-1-deoxy-D-ribulose 5-phosphate [RHEA:21540]
Step 4 of 5: indole-3-glycerol-phosphate synthase (EC 4.1.1.48). Genes: trpC (THMIRHAT_04320, A0A6F8PKS8)
  1-(2-carboxyphenylamino)-1-deoxy-D-ribulose 5-phosphate + H(+) = (1S,2R)-1-C-(indol-3-yl)glycerol 3-phosphate + CO2 + H2O [RHEA:23476]
Step 5 of 5: tryptophan synthase (EC 4.2.1.20). Genes: trpA (THMIRHAT_17010, A0A6F8PPC5), trpB (THMIRHAT_17020, A0A6F8PPF5)
  (1S,2R)-1-C-(indol-3-yl)glycerol 3-phosphate + L-serine = D-glyceraldehyde 3-phosphate + L-tryptophan + H2O [RHEA:10532]
